Organism: Quercus lobata
Source: MapMan bin assignment (PLAZA 5.0)

Polynucleotide phosphorylase (2):
QL07p017571, QL02p075394

Exoribonuclease (1):
QL07p048577

Endoribonuclease (1):
- RNEE/G (RNAse E/G-like protein)

Exo-/endoribonuclease (2):
EMB2746, LOC115964219

Endoribonuclease (3):
CSP41A, QL03p017109, QL03p017392

Exoribonuclease (1):
LOC115958399

Endoribonuclease (1):
- QL06p030897

Endoribonuclease (1):
LOC115988318

Endoribonuclease (1):
- LOC115971539 (haloacid dehalogenase-like hydrolase family protein)

MapMan bin: RNA processing > organelle machinery > ribonuclease activities
Identifier: 16.11.1
Parent bin: RNA processing > organelle machinery
Child terms with annotated genes: RNA processing > organelle machinery > ribonuclease activities > polynucleotide phosphorylase (PNP) (2); RNA processing > organelle machinery > ribonuclease activities > exoribonuclease (RNase R) (1); RNA processing > organelle machinery > ribonuclease activities > endoribonuclease (RNase E) (1); RNA processing > organelle machinery > ribonuclease activities > exo-/endoribonuclease (RNase J) (2); RNA processing > organelle machinery > ribonuclease activities > endoribonuclease (CSP41) (3); RNA processing > organelle machinery > ribonuclease activities > exoribonuclease (ERIL) (1); RNA processing > organelle machinery > ribonuclease activities > endoribonuclease (MNU) (1); RNA processing > organelle machinery > ribonuclease activities > endoribonuclease (RNC3/4) (1); RNA processing > organelle machinery > ribonuclease activities > endoribonuclease (YbeY) (1)
